Phospholipid biosynthesis in Morococcus cerebrosus CIP 81.93

Genome GCF_022749515.1 (Betaproteobacteria); 7 of 8 orthologous groups present.

- PlsC, 1-acyl-sn-glycerol-3-phosphate acyltransferase (COG0204; EC 2.3.1.51): MON37_RS02460 (WP_039409444.1, 256 aa), MON37_RS02605 (WP_039406512.1, 249 aa), MON37_RS08735 (WP_039407343.1, 250 aa)
- CdsA, CDP-diglyceride synthetase (COG0575; EC 2.7.7.41): MON37_RS11045 (WP_039404517.1, 264 aa)
- Cls, Phosphatidylserine/phosphatidylglycerophosphate/cardiolipin synthase (COG1502; EC 2.7.8.8): MON37_RS05395 (WP_039410049.1, 507 aa), MON37_RS06585 (WP_039409973.1, 497 aa)
- Psd, Phosphatidylserine decarboxylase (COG0688; EC 4.1.1.65): MON37_RS06660 (WP_039410001.1, 254 aa)
- PgsA, Phosphatidylglycerophosphate synthase (COG0558; EC 2.7.8.5): MON37_RS06875 (WP_039408513.1, 186 aa)
- PgpA, Phosphatidylglycerophosphatase A (COG1267; EC 3.1.3.27): MON37_RS08440 (WP_039407457.1, 162 aa)
- PgpB, Membrane-associated phospholipid phosphatase (COG0671; EC 3.1.3.27): MON37_RS00590 (WP_242883707.1, 166 aa)
Not found in this genome: PlsB (COG2937)
